One subsystem of EMBL GEMs Corynebacterium singulare IBS B52218, a genome-scale metabolic model of Corynebacterium singulare IBS B52218: 3 reactions and 2 genes.
The model file names no subsystems; reactions are grouped by the subsystem or pathway that their identifiers have in BiGG, VMH, KEGG or MetaCyc, so a group may be only a fragment of its pathway.

reaction | equation | compartment | EC | gene rule | PMID
Glycolate oxidase | Glycolate + O2 => Glyoxylate + Hydrogen peroxide | cytosol | 1.1.3.15 | - | -
Glyoxylate oxidase | Glyoxylate + H2O + NAD+ => 2 H+ + NADH + Oxalate | cytosol | - | WP_042532500.1 or WP_042532885.1 | -
Serine-glyoxilate aminotransferase | Glyoxylate + L-Serine <=> Glycine + Hydroxypyruvate | cytosol | 2.6.1.45 | - | -

Genes: WP_042532500.1, WP_042532885.1

Subsystem: Glyoxylate and dicarboxylate metabolism